Isoleucine, leucine, valine biosynthesis in Piscinibacter XHJ-5

Genome GCF_029855045.1 (Betaproteobacteria); 11 of 11 orthologous groups present.

- IlvA, Threonine deaminase (COG1171; EC 4.3.1.19): P7V53_RS01275 (WP_280153667.1, 316 aa), P7V53_RS03305 (WP_280154052.1, 401 aa), P7V53_RS04510 (WP_280154285.1, 527 aa), P7V53_RS05215 (WP_280154422.1, 331 aa), P7V53_RS19470 (WP_280151168.1, 320 aa)
- IlvB, Acetolactate synthase large subunit (COG0028; EC 2.2.1.6): P7V53_RS00320 (WP_280153483.1, 595 aa), P7V53_RS07495 (WP_280154859.1, 526 aa), P7V53_RS11370 (WP_280155593.1, 590 aa), P7V53_RS12110 (WP_280155724.1, 570 aa), P7V53_RS15915 (WP_280150351.1, 555 aa), P7V53_RS22650 (WP_280156582.1, 567 aa), P7V53_RS24005 (WP_280152017.1, 543 aa), P7V53_RS25945 (WP_280152374.1, 584 aa)
- IlvH, Acetolactate synthase small subunit (COG0440; EC 2.2.1.6): P7V53_RS11375 (WP_124541351.1, 163 aa)
- IlvC, Ketol-acid reductoisomerase (COG0059; EC 1.1.1.86): P7V53_RS11380 (WP_280155594.1, 338 aa)
- IlvD, Dihydroxyacid dehydratase (COG0129; EC 4.2.1.9): P7V53_RS00975 (WP_280153608.1, 575 aa), P7V53_RS03890 (WP_280154166.1, 576 aa), P7V53_RS05200 (WP_280154419.1, 577 aa), P7V53_RS09140 (WP_280155175.1, 604 aa), P7V53_RS13935 (WP_280156070.1, 576 aa), P7V53_RS25640 (WP_280152320.1, 559 aa)
- LeuA, Isopropylmalate synthase (COG0119; EC 2.3.3.13): P7V53_RS03730 (WP_280154134.1, 320 aa), P7V53_RS08655 (WP_280155081.1, 315 aa), P7V53_RS11390 (WP_280155596.1, 562 aa), P7V53_RS11395 (WP_280155597.1, 513 aa), P7V53_RS17590 (WP_280150750.1, 352 aa), P7V53_RS19450 (WP_280151164.1, 308 aa), P7V53_RS28710 (WP_280152899.1, 305 aa)
- LeuC, 3-isopropylmalate dehydratase large subunit (COG0065; EC 4.2.1.33): P7V53_RS09270 (WP_280155198.1, 469 aa), P7V53_RS19435 (WP_280151161.1, 636 aa), P7V53_RS23520 (WP_280151929.1, 648 aa)
- LeuD, 3-isopropylmalate dehydratase small subunit (COG0066; EC 4.2.1.33): P7V53_RS09280 (WP_280155200.1, 214 aa), P7V53_RS19435 (WP_280151161.1, 636 aa), P7V53_RS23520 (WP_280151929.1, 648 aa)
- IlvE, Branched-chain amino acid aminotransferase (COG0115; EC 2.6.1.42): P7V53_RS01640 (WP_280153739.1, 307 aa), P7V53_RS05390 (WP_280154453.1, 302 aa), P7V53_RS21295 (WP_280151515.1, 629 aa), P7V53_RS29255 (WP_280152999.1, 291 aa)
- AspB, Alanine aminotransferase (COG0436; EC 2.6.1.2): P7V53_RS07065 (WP_280154775.1, 411 aa), P7V53_RS09670 (WP_280155274.1, 408 aa), P7V53_RS11975 (WP_280155697.1, 408 aa), P7V53_RS13315 (WP_280155948.1, 402 aa), P7V53_RS16065 (WP_280150388.1, 385 aa), P7V53_RS17115 (WP_280150635.1, 386 aa), P7V53_RS18975 (WP_280151078.1, 389 aa)
- TyrB, Aromatic amino acid transferase (COG1448; EC 2.6.1.57): P7V53_RS01560 (WP_280153723.1, 397 aa), P7V53_RS17205 (WP_280150659.1, 399 aa)
